A KEGG organism pathway
Organism: Kolteria novifilia (Prokaryotes > Bacteria > Planctomycetota > Kolteria)
Projected from a reference pathway through KEGG orthologs, so not all of it need apply to this organism.
Only part of this genome's gene assignments is listed here.

## Reaction sequence 1
(1) Acetyl-CoA <=> Acetyl phosphate. Acetyl-CoA + Orthophosphate <=> CoA + Acetyl phosphate (R00230, EC 2.3.1.8). Catalysed by putative phosphotransacetylase: pduL (Pan216_45720).
(2) Acetyl phosphate <=> Acetate. ATP + Acetate <=> ADP + Acetyl phosphate (R00315, EC 2.7.2.1). Catalysed by acetate kinase: ackA_1 (Pan216_45680), ackA_2 (Pan216_53980).

## Further reactions
* L-Cysteate => Taurine. L-Cysteate <=> Taurine + CO2 (R01682, EC 4.1.1.15). Catalysed by glutamate decarboxylase: gadB (Pan216_14350).
* Taurine => 5-L-Glutamyl-taurine. (5-L-Glutamyl)-peptide + Taurine <=> Peptide + 5-L-Glutamyl-taurine (R01687, EC 2.3.2.2). Catalysed by gamma-glutamyltranspeptidase / glutathione hydrolase: ggt (Pan216_49290).
* L-Alanine <=> Pyruvate. L-Alanine + NAD+ + H2O <=> Pyruvate + Ammonia + NADH + H+ (R00396, EC 1.4.1.1). Catalysed by alanine dehydrogenase: ald (Pan216_04570).
* 3-Sulfino-L-alanine => Hypotaurine. 3-Sulfino-L-alanine <=> Hypotaurine + CO2 (R02466, EC 4.1.1.15). Catalysed by glutamate decarboxylase: gadB.

Name of this pathway: Taurine and hypotaurine metabolism - Kolteria novifilia
KEGG pathway knv00430
Class: Metabolism > Metabolism of other amino acids

## Modules complete in this genome
* Phosphate acetyltransferase-acetate kinase pathway, acetyl-CoA => acetate (M00579)
